A KEGG organism pathway
Organism: Streptomyces spinosirectus (Prokaryotes > Bacteria > Actinomycetota > Streptomyces)
Projected from a reference pathway through KEGG orthologs, so not all of it need apply to this organism.

## Genes
* mfd (LXH13_24150): transcription-repair coupling factor [K03723; EC 5.6.2.4]
* uvrA (LXH13_10160): excinuclease ABC subunit UvrA [K03701]
* LXH13_34615: excinuclease ABC subunit UvrA [K03701]
* uvrB (LXH13_10220): excinuclease ABC subunit UvrB [K03702]
* uvrC (LXH13_10140): excinuclease ABC subunit UvrC [K03703]
* pcrA (LXH13_16915): DNA helicase PcrA [K03657; EC 5.6.2.4]
* LXH13_26355: UvrD-helicase domain-containing protein [K03657; EC 5.6.2.4]
* LXH13_26375: ATP-dependent DNA helicase UvrD2 [K03657; EC 5.6.2.4]
* polA (LXH13_10485): DNA polymerase I [K02335; EC 2.7.7.7]
* ligA (LXH13_27795): NAD-dependent DNA ligase LigA [K01972; EC 6.5.1.2]
* LXH13_22790: DEAD/DEAH box helicase [K10843; EC 5.6.2.4]

The pathway described above: Nucleotide excision repair - Streptomyces spinosirectus
KEGG pathway sspn03420
Class: Genetic Information Processing > Replication and repair
